Pentose phosphate pathway in Noviherbaspirillum humi

Class: Carbohydrate degradation. Proteins placed by automatic annotation (unreviewed entries).

Sub-pathway: D-ribose 5-phosphate from D-ribulose 5-phosphate (non-oxidative stage)
Step 1 of 1: ribose-5-phosphate isomerase (EC 5.3.1.6). Genes: rpiA (SAMN06265795_102167, A0A239DG72)
  aldehydo-D-ribose 5-phosphate = D-ribulose 5-phosphate [RHEA:14657]

Sub-pathway: D-glyceraldehyde 3-phosphate and beta-D-fructose 6-phosphate from D-ribose 5-phosphate and D-xylulose 5-phosphate (non-oxidative stage)
Step 2 of 3: transaldolase (EC 2.2.1.2). Genes: tal (SAMN06265795_102171, A0A239DGF0)
  D-sedoheptulose 7-phosphate + D-glyceraldehyde 3-phosphate = D-erythrose 4-phosphate + beta-D-fructose 6-phosphate [RHEA:17053]

Sub-pathway: D-ribulose 5-phosphate from D-glucose 6-phosphate (oxidative stage)
Step 1 of 3: glucose-6-phosphate dehydrogenase (NADP(+)) (EC 1.1.1.49); glucose-6-phosphate dehydrogenase [NAD(P)(+)] (EC 1.1.1.363). Genes: zwf (SAMN06265795_110135, A0A239IVT7)
  D-glucose 6-phosphate + NADP(+) = 6-phospho-D-glucono-1,5-lactone + NADPH + H(+) [RHEA:15841]
